# RNA processing > pre-mRNA splicing > U12-type-intron-specific minor spliceosome

Organism: Asparagus officinalis
Source: MapMan bin assignment (PLAZA 5.0)

RNA processing > pre-mRNA splicing > U12-type-intron-specific minor spliceosome > U11 small nuclear ribonucleoprotein particle (snRNP) (3):
- evm.TU.AsparagusV1_08.2244.V1.1
- evm.TU.AsparagusV1_06.1391.V1.1
- evm.TU.AsparagusV1_10.1347.V1.1

RNA processing > pre-mRNA splicing > U12-type-intron-specific minor spliceosome > U11/U12 small nuclear ribonucleoprotein particle (snRNP) (4):
- evm.TU.AsparagusV1_07.789.V1.1
- evm.TU.AsparagusV1_04.2119.V1.1
- evm.TU.AsparagusV1_01.714.V1.1
- evm.TU.AsparagusV1_07.1163.V1.1

RNA processing > pre-mRNA splicing > U12-type-intron-specific minor spliceosome > splicing factor (RGH3) (1):
- evm.TU.AsparagusV1_02.587.V1.1

RNA processing > pre-mRNA splicing > U12-type-intron-specific minor spliceosome > splicing factor (RBM48) (1):
- evm.TU.AsparagusV1_06.1867.V1.1

Identifier: 16.2.4
Parent bin: RNA processing > pre-mRNA splicing
Child terms with annotated genes: RNA processing > pre-mRNA splicing > U12-type-intron-specific minor spliceosome > U11 small nuclear ribonucleoprotein particle (snRNP) (3); RNA processing > pre-mRNA splicing > U12-type-intron-specific minor spliceosome > U11/U12 small nuclear ribonucleoprotein particle (snRNP) (4); RNA processing > pre-mRNA splicing > U12-type-intron-specific minor spliceosome > splicing factor (RGH3) (1); RNA processing > pre-mRNA splicing > U12-type-intron-specific minor spliceosome > splicing factor (RBM48) (1)
